Regulon: maker-scaffold01006-snap-gene-0.25 targets (part 5 of 23)
Species: Castanea mollissima
Database: PlantRegMap

Genes with the motif in their promoter, continued:
augustus_masked-scaffold11175-abinit-gene-0.2, augustus_masked-scaffold11225-abinit-gene-0.0, augustus_masked-scaffold11230-abinit-gene-0.5, augustus_masked-scaffold11251-abinit-gene-0.1, augustus_masked-scaffold11262-abinit-gene-0.3, augustus_masked-scaffold11287-abinit-gene-0.1, augustus_masked-scaffold11292-abinit-gene-0.1, augustus_masked-scaffold11319-abinit-gene-0.1, augustus_masked-scaffold11336-abinit-gene-0.0, augustus_masked-scaffold11337-abinit-gene-0.0, augustus_masked-scaffold11339-abinit-gene-0.2, augustus_masked-scaffold11358-abinit-gene-0.3, augustus_masked-scaffold11375-abinit-gene-0.0, augustus_masked-scaffold11376-abinit-gene-0.1, augustus_masked-scaffold11397-abinit-gene-0.0, augustus_masked-scaffold11399-abinit-gene-0.2, augustus_masked-scaffold11410-abinit-gene-0.1, augustus_masked-scaffold11449-abinit-gene-0.0, augustus_masked-scaffold11451-abinit-gene-0.0, augustus_masked-scaffold11454-abinit-gene-0.0, augustus_masked-scaffold11466-abinit-gene-0.1, augustus_masked-scaffold11482-abinit-gene-0.2, augustus_masked-scaffold11509-abinit-gene-0.1, augustus_masked-scaffold11535-abinit-gene-0.2, augustus_masked-scaffold11537-abinit-gene-0.1,
augustus_masked-scaffold11542-abinit-gene-0.2, augustus_masked-scaffold11546-abinit-gene-0.2, augustus_masked-scaffold11550-abinit-gene-0.1, augustus_masked-scaffold11560-abinit-gene-0.0, augustus_masked-scaffold11573-abinit-gene-0.1, augustus_masked-scaffold11618-abinit-gene-0.3, augustus_masked-scaffold11630-abinit-gene-0.5, augustus_masked-scaffold11634-abinit-gene-0.1, augustus_masked-scaffold11653-abinit-gene-0.1, augustus_masked-scaffold11688-abinit-gene-0.0, augustus_masked-scaffold11701-abinit-gene-0.0, augustus_masked-scaffold11702-abinit-gene-0.2, augustus_masked-scaffold11732-abinit-gene-0.1, augustus_masked-scaffold11764-abinit-gene-0.0, augustus_masked-scaffold11792-abinit-gene-0.0, augustus_masked-scaffold11815-abinit-gene-0.0, augustus_masked-scaffold11823-abinit-gene-0.0, augustus_masked-scaffold11857-abinit-gene-0.0, augustus_masked-scaffold11862-abinit-gene-0.1, augustus_masked-scaffold11889-abinit-gene-0.1, augustus_masked-scaffold11912-abinit-gene-0.0, augustus_masked-scaffold11926-abinit-gene-0.0, augustus_masked-scaffold11928-abinit-gene-0.2, augustus_masked-scaffold11930-abinit-gene-0.0, augustus_masked-scaffold11932-abinit-gene-0.0,
augustus_masked-scaffold11940-abinit-gene-0.3, augustus_masked-scaffold11955-abinit-gene-0.3, augustus_masked-scaffold11962-abinit-gene-0.4, augustus_masked-scaffold11965-abinit-gene-0.0, augustus_masked-scaffold11972-abinit-gene-0.1, augustus_masked-scaffold11983-abinit-gene-0.0, augustus_masked-scaffold11993-abinit-gene-0.0, augustus_masked-scaffold12006-abinit-gene-0.1, augustus_masked-scaffold12039-abinit-gene-0.0, augustus_masked-scaffold12044-abinit-gene-0.1, augustus_masked-scaffold12046-abinit-gene-0.0, augustus_masked-scaffold12085-abinit-gene-0.0, augustus_masked-scaffold12087-abinit-gene-0.0, augustus_masked-scaffold12106-abinit-gene-0.0, augustus_masked-scaffold12111-abinit-gene-0.1, augustus_masked-scaffold12121-abinit-gene-0.1, augustus_masked-scaffold12124-abinit-gene-0.0, augustus_masked-scaffold12131-abinit-gene-0.3, augustus_masked-scaffold12132-abinit-gene-0.1, augustus_masked-scaffold12144-abinit-gene-0.1, augustus_masked-scaffold12149-abinit-gene-0.5, augustus_masked-scaffold12193-abinit-gene-0.1, augustus_masked-scaffold12198-abinit-gene-0.0, augustus_masked-scaffold12212-abinit-gene-0.1, augustus_masked-scaffold12222-abinit-gene-0.0,
augustus_masked-scaffold12261-abinit-gene-0.0, augustus_masked-scaffold12280-abinit-gene-0.3, augustus_masked-scaffold12284-abinit-gene-0.0, augustus_masked-scaffold12311-abinit-gene-0.0, augustus_masked-scaffold12323-abinit-gene-0.0, augustus_masked-scaffold12325-abinit-gene-0.2, augustus_masked-scaffold12347-abinit-gene-0.3, augustus_masked-scaffold12354-abinit-gene-0.2, augustus_masked-scaffold12361-abinit-gene-0.0, augustus_masked-scaffold12397-abinit-gene-0.2, augustus_masked-scaffold12447-abinit-gene-0.0, augustus_masked-scaffold12457-abinit-gene-0.0, augustus_masked-scaffold12473-abinit-gene-0.0, augustus_masked-scaffold12498-abinit-gene-0.0, augustus_masked-scaffold12514-abinit-gene-0.1, augustus_masked-scaffold12518-abinit-gene-0.1, augustus_masked-scaffold12540-abinit-gene-0.1, augustus_masked-scaffold12546-abinit-gene-0.1, augustus_masked-scaffold12556-abinit-gene-0.0, augustus_masked-scaffold12619-abinit-gene-0.0, augustus_masked-scaffold12638-abinit-gene-0.2, augustus_masked-scaffold12690-abinit-gene-0.1, augustus_masked-scaffold12696-abinit-gene-0.2, augustus_masked-scaffold12722-abinit-gene-0.2, augustus_masked-scaffold12798-abinit-gene-0.1,
augustus_masked-scaffold12803-abinit-gene-0.0, augustus_masked-scaffold12805-abinit-gene-0.2, augustus_masked-scaffold12807-abinit-gene-0.1, augustus_masked-scaffold12808-abinit-gene-0.2, augustus_masked-scaffold12874-abinit-gene-0.0, augustus_masked-scaffold12874-abinit-gene-0.1, augustus_masked-scaffold12895-abinit-gene-0.1, augustus_masked-scaffold12895-abinit-gene-0.2, augustus_masked-scaffold12941-abinit-gene-0.2, augustus_masked-scaffold12943-abinit-gene-0.0, augustus_masked-scaffold12946-abinit-gene-0.0, augustus_masked-scaffold12998-abinit-gene-0.3, augustus_masked-scaffold13025-abinit-gene-0.0, augustus_masked-scaffold13059-abinit-gene-0.2, augustus_masked-scaffold13077-abinit-gene-0.1, augustus_masked-scaffold13132-abinit-gene-0.1, augustus_masked-scaffold13150-abinit-gene-0.0, augustus_masked-scaffold13152-abinit-gene-0.1, augustus_masked-scaffold13160-abinit-gene-0.0, augustus_masked-scaffold13174-abinit-gene-0.3, augustus_masked-scaffold13183-abinit-gene-0.0, augustus_masked-scaffold13194-abinit-gene-0.0, augustus_masked-scaffold13254-abinit-gene-0.0, augustus_masked-scaffold13260-abinit-gene-0.1, augustus_masked-scaffold13287-abinit-gene-0.1,
augustus_masked-scaffold13305-abinit-gene-0.2, augustus_masked-scaffold13344-abinit-gene-0.1, augustus_masked-scaffold13352-abinit-gene-0.1, augustus_masked-scaffold13359-abinit-gene-0.1, augustus_masked-scaffold13405-abinit-gene-0.0, augustus_masked-scaffold13422-abinit-gene-0.0, augustus_masked-scaffold13436-abinit-gene-0.0, augustus_masked-scaffold13438-abinit-gene-0.0, augustus_masked-scaffold13454-abinit-gene-0.0, augustus_masked-scaffold13460-abinit-gene-0.1, augustus_masked-scaffold13487-abinit-gene-0.0, augustus_masked-scaffold13557-abinit-gene-0.2, augustus_masked-scaffold13566-abinit-gene-0.0, augustus_masked-scaffold13566-abinit-gene-0.1, augustus_masked-scaffold13577-abinit-gene-0.0, augustus_masked-scaffold13583-abinit-gene-0.0, augustus_masked-scaffold13587-abinit-gene-0.1, augustus_masked-scaffold13611-abinit-gene-0.0, augustus_masked-scaffold13619-abinit-gene-0.0, augustus_masked-scaffold13626-abinit-gene-0.1, augustus_masked-scaffold13668-abinit-gene-0.0, augustus_masked-scaffold13677-abinit-gene-0.0, augustus_masked-scaffold13776-abinit-gene-0.2, augustus_masked-scaffold13785-abinit-gene-0.1, augustus_masked-scaffold13800-abinit-gene-0.0,
augustus_masked-scaffold13811-abinit-gene-0.0, augustus_masked-scaffold13817-abinit-gene-0.2, augustus_masked-scaffold13823-abinit-gene-0.2, augustus_masked-scaffold13843-abinit-gene-0.2, augustus_masked-scaffold13845-abinit-gene-0.2, augustus_masked-scaffold13882-abinit-gene-0.1, augustus_masked-scaffold13917-abinit-gene-0.0, augustus_masked-scaffold13929-abinit-gene-0.0, augustus_masked-scaffold13931-abinit-gene-0.1, augustus_masked-scaffold13973-abinit-gene-0.0, augustus_masked-scaffold13986-abinit-gene-0.4, augustus_masked-scaffold14074-abinit-gene-0.0, augustus_masked-scaffold14081-abinit-gene-0.2, augustus_masked-scaffold14081-abinit-gene-0.3, augustus_masked-scaffold14110-abinit-gene-0.0, augustus_masked-scaffold14169-abinit-gene-0.1, augustus_masked-scaffold14182-abinit-gene-0.2, augustus_masked-scaffold14187-abinit-gene-0.0, augustus_masked-scaffold14194-abinit-gene-0.0, augustus_masked-scaffold14241-abinit-gene-0.1, augustus_masked-scaffold14300-abinit-gene-0.0, augustus_masked-scaffold14309-abinit-gene-0.2, augustus_masked-scaffold14359-abinit-gene-0.2, augustus_masked-scaffold14361-abinit-gene-0.1, augustus_masked-scaffold14368-abinit-gene-0.0,
augustus_masked-scaffold14399-abinit-gene-0.1, augustus_masked-scaffold14421-abinit-gene-0.1, augustus_masked-scaffold14460-abinit-gene-0.0, augustus_masked-scaffold14505-abinit-gene-0.1, augustus_masked-scaffold14506-abinit-gene-0.2, augustus_masked-scaffold14564-abinit-gene-0.0, augustus_masked-scaffold14588-abinit-gene-0.1, augustus_masked-scaffold14596-abinit-gene-0.1, augustus_masked-scaffold14628-abinit-gene-0.2, augustus_masked-scaffold14649-abinit-gene-0.0, augustus_masked-scaffold14705-abinit-gene-0.0, augustus_masked-scaffold14716-abinit-gene-0.1, augustus_masked-scaffold14761-abinit-gene-0.1, augustus_masked-scaffold14831-abinit-gene-0.1, augustus_masked-scaffold14838-abinit-gene-0.0, augustus_masked-scaffold14861-abinit-gene-0.0, augustus_masked-scaffold14876-abinit-gene-0.1, augustus_masked-scaffold14886-abinit-gene-0.1, augustus_masked-scaffold14910-abinit-gene-0.1, augustus_masked-scaffold14918-abinit-gene-0.0, augustus_masked-scaffold14937-abinit-gene-0.0, augustus_masked-scaffold14945-abinit-gene-0.2, augustus_masked-scaffold14957-abinit-gene-0.2, augustus_masked-scaffold15004-abinit-gene-0.1, augustus_masked-scaffold15027-abinit-gene-0.0,
augustus_masked-scaffold15082-abinit-gene-0.0, augustus_masked-scaffold15111-abinit-gene-0.0, augustus_masked-scaffold15145-abinit-gene-0.0, augustus_masked-scaffold15169-abinit-gene-0.2, augustus_masked-scaffold15185-abinit-gene-0.0, augustus_masked-scaffold15191-abinit-gene-0.0, augustus_masked-scaffold15196-abinit-gene-0.1, augustus_masked-scaffold15220-abinit-gene-0.1, augustus_masked-scaffold15222-abinit-gene-0.0, augustus_masked-scaffold15282-abinit-gene-0.1, augustus_masked-scaffold15302-abinit-gene-0.0, augustus_masked-scaffold15304-abinit-gene-0.0, augustus_masked-scaffold15318-abinit-gene-0.0, augustus_masked-scaffold15319-abinit-gene-0.0, augustus_masked-scaffold15344-abinit-gene-0.3, augustus_masked-scaffold15369-abinit-gene-0.0, augustus_masked-scaffold15374-abinit-gene-0.0, augustus_masked-scaffold15438-abinit-gene-0.0, augustus_masked-scaffold15460-abinit-gene-0.1, augustus_masked-scaffold15468-abinit-gene-0.0, augustus_masked-scaffold15489-abinit-gene-0.1, augustus_masked-scaffold15496-abinit-gene-0.2, augustus_masked-scaffold15514-abinit-gene-0.0, augustus_masked-scaffold15524-abinit-gene-0.1, augustus_masked-scaffold15527-abinit-gene-0.1,
augustus_masked-scaffold15532-abinit-gene-0.1, augustus_masked-scaffold15544-abinit-gene-0.1, augustus_masked-scaffold15580-abinit-gene-0.0, augustus_masked-scaffold15588-abinit-gene-0.0, augustus_masked-scaffold15637-abinit-gene-0.0, augustus_masked-scaffold15646-abinit-gene-0.0, augustus_masked-scaffold15653-abinit-gene-0.0, augustus_masked-scaffold15656-abinit-gene-0.0, augustus_masked-scaffold15659-abinit-gene-0.0, augustus_masked-scaffold15662-abinit-gene-0.0, augustus_masked-scaffold15667-abinit-gene-0.0, augustus_masked-scaffold15675-abinit-gene-0.1, augustus_masked-scaffold15730-abinit-gene-0.0, augustus_masked-scaffold15777-abinit-gene-0.0, augustus_masked-scaffold15825-abinit-gene-0.1, augustus_masked-scaffold15828-abinit-gene-0.1, augustus_masked-scaffold15878-abinit-gene-0.0, augustus_masked-scaffold15902-abinit-gene-0.0, augustus_masked-scaffold15929-abinit-gene-0.0, augustus_masked-scaffold16005-abinit-gene-0.0, augustus_masked-scaffold16022-abinit-gene-0.0, augustus_masked-scaffold16058-abinit-gene-0.0, augustus_masked-scaffold16065-abinit-gene-0.0, augustus_masked-scaffold16070-abinit-gene-0.0, augustus_masked-scaffold16071-abinit-gene-0.1,
augustus_masked-scaffold16080-abinit-gene-0.0, augustus_masked-scaffold16124-abinit-gene-0.0, augustus_masked-scaffold16124-abinit-gene-0.1, augustus_masked-scaffold16208-abinit-gene-0.0, augustus_masked-scaffold16217-abinit-gene-0.3, augustus_masked-scaffold16223-abinit-gene-0.0, augustus_masked-scaffold16264-abinit-gene-0.0, augustus_masked-scaffold16296-abinit-gene-0.0, augustus_masked-scaffold16298-abinit-gene-0.0, augustus_masked-scaffold16331-abinit-gene-0.0, augustus_masked-scaffold16337-abinit-gene-0.0, augustus_masked-scaffold16355-abinit-gene-0.0, augustus_masked-scaffold16425-abinit-gene-0.0, augustus_masked-scaffold16450-abinit-gene-0.2, augustus_masked-scaffold16456-abinit-gene-0.0, augustus_masked-scaffold16523-abinit-gene-0.0, augustus_masked-scaffold16553-abinit-gene-0.2, augustus_masked-scaffold16588-abinit-gene-0.0, augustus_masked-scaffold16621-abinit-gene-0.0, augustus_masked-scaffold16633-abinit-gene-0.3, augustus_masked-scaffold16659-abinit-gene-0.0, augustus_masked-scaffold16667-abinit-gene-0.0, augustus_masked-scaffold16671-abinit-gene-0.1, augustus_masked-scaffold16681-abinit-gene-0.1, augustus_masked-scaffold16695-abinit-gene-0.0,
augustus_masked-scaffold16731-abinit-gene-0.0, augustus_masked-scaffold16759-abinit-gene-0.1, augustus_masked-scaffold16805-abinit-gene-0.0, augustus_masked-scaffold16814-abinit-gene-0.0, augustus_masked-scaffold16820-abinit-gene-0.0, augustus_masked-scaffold16871-abinit-gene-0.0, augustus_masked-scaffold16917-abinit-gene-0.0, augustus_masked-scaffold16923-abinit-gene-0.2, augustus_masked-scaffold16983-abinit-gene-0.3, augustus_masked-scaffold17028-abinit-gene-0.1, augustus_masked-scaffold17033-abinit-gene-0.0, augustus_masked-scaffold17073-abinit-gene-0.1, augustus_masked-scaffold17143-abinit-gene-0.0, augustus_masked-scaffold17175-abinit-gene-0.1, augustus_masked-scaffold17248-abinit-gene-0.2, augustus_masked-scaffold17301-abinit-gene-0.1, augustus_masked-scaffold17311-abinit-gene-0.0, augustus_masked-scaffold17325-abinit-gene-0.0, augustus_masked-scaffold17335-abinit-gene-0.0, augustus_masked-scaffold17338-abinit-gene-0.0, augustus_masked-scaffold17412-abinit-gene-0.0, augustus_masked-scaffold17448-abinit-gene-0.2, augustus_masked-scaffold17491-abinit-gene-0.1, augustus_masked-scaffold17550-abinit-gene-0.1, augustus_masked-scaffold17551-abinit-gene-0.0,
augustus_masked-scaffold17560-abinit-gene-0.0, augustus_masked-scaffold17663-abinit-gene-0.1, augustus_masked-scaffold17680-abinit-gene-0.0, augustus_masked-scaffold17683-abinit-gene-0.1, augustus_masked-scaffold17696-abinit-gene-0.1, augustus_masked-scaffold17750-abinit-gene-0.0, augustus_masked-scaffold17760-abinit-gene-0.0, augustus_masked-scaffold17762-abinit-gene-0.0, augustus_masked-scaffold17811-abinit-gene-0.0, augustus_masked-scaffold17855-abinit-gene-0.0, augustus_masked-scaffold17891-abinit-gene-0.2, augustus_masked-scaffold17947-abinit-gene-0.1, augustus_masked-scaffold17949-abinit-gene-0.0, augustus_masked-scaffold17956-abinit-gene-0.0, augustus_masked-scaffold17963-abinit-gene-0.0, augustus_masked-scaffold17972-abinit-gene-0.1, augustus_masked-scaffold17974-abinit-gene-0.0, augustus_masked-scaffold18003-abinit-gene-0.0, augustus_masked-scaffold18006-abinit-gene-0.0, augustus_masked-scaffold18027-abinit-gene-0.2, augustus_masked-scaffold18132-abinit-gene-0.0, augustus_masked-scaffold18133-abinit-gene-0.1, augustus_masked-scaffold18168-abinit-gene-0.2, augustus_masked-scaffold18224-abinit-gene-0.1, augustus_masked-scaffold18273-abinit-gene-0.0,
augustus_masked-scaffold18276-abinit-gene-0.0, augustus_masked-scaffold18279-abinit-gene-0.1, augustus_masked-scaffold18289-abinit-gene-0.0, augustus_masked-scaffold18340-abinit-gene-0.2, augustus_masked-scaffold18350-abinit-gene-0.1, augustus_masked-scaffold18378-abinit-gene-0.1, augustus_masked-scaffold18386-abinit-gene-0.0, augustus_masked-scaffold18438-abinit-gene-0.2, augustus_masked-scaffold18476-abinit-gene-0.0, augustus_masked-scaffold18476-abinit-gene-0.1, augustus_masked-scaffold18504-abinit-gene-0.0, augustus_masked-scaffold18531-abinit-gene-0.1, augustus_masked-scaffold18550-abinit-gene-0.1, augustus_masked-scaffold18584-abinit-gene-0.0, augustus_masked-scaffold18593-abinit-gene-0.0, augustus_masked-scaffold18601-abinit-gene-0.1, augustus_masked-scaffold18601-abinit-gene-0.2, augustus_masked-scaffold18625-abinit-gene-0.0, augustus_masked-scaffold18638-abinit-gene-0.0, augustus_masked-scaffold18651-abinit-gene-0.0, augustus_masked-scaffold18666-abinit-gene-0.0, augustus_masked-scaffold18697-abinit-gene-0.1, augustus_masked-scaffold18841-abinit-gene-0.0, augustus_masked-scaffold18933-abinit-gene-0.0, augustus_masked-scaffold18956-abinit-gene-0.1,
augustus_masked-scaffold19024-abinit-gene-0.2, augustus_masked-scaffold19034-abinit-gene-0.1, augustus_masked-scaffold19037-abinit-gene-0.1, augustus_masked-scaffold19038-abinit-gene-0.0, augustus_masked-scaffold19143-abinit-gene-0.0, augustus_masked-scaffold19162-abinit-gene-0.1, augustus_masked-scaffold19234-abinit-gene-0.1, augustus_masked-scaffold19362-abinit-gene-0.0, augustus_masked-scaffold19384-abinit-gene-0.0, augustus_masked-scaffold19526-abinit-gene-0.1, augustus_masked-scaffold19543-abinit-gene-0.0, augustus_masked-scaffold19584-abinit-gene-0.0, augustus_masked-scaffold19615-abinit-gene-0.1, augustus_masked-scaffold19615-abinit-gene-0.2, augustus_masked-scaffold19636-abinit-gene-0.0, augustus_masked-scaffold19653-abinit-gene-0.0, augustus_masked-scaffold19704-abinit-gene-0.0, augustus_masked-scaffold19748-abinit-gene-0.0, augustus_masked-scaffold19755-abinit-gene-0.1, augustus_masked-scaffold19803-abinit-gene-0.1, augustus_masked-scaffold19807-abinit-gene-0.1, augustus_masked-scaffold19814-abinit-gene-0.0, augustus_masked-scaffold19820-abinit-gene-0.1, augustus_masked-scaffold19845-abinit-gene-0.0, augustus_masked-scaffold19847-abinit-gene-0.0,
augustus_masked-scaffold19923-abinit-gene-0.0, augustus_masked-scaffold19924-abinit-gene-0.0, augustus_masked-scaffold20166-abinit-gene-0.0, augustus_masked-scaffold20167-abinit-gene-0.1, augustus_masked-scaffold20233-abinit-gene-0.0, augustus_masked-scaffold20279-abinit-gene-0.0, augustus_masked-scaffold20286-abinit-gene-0.0, augustus_masked-scaffold20369-abinit-gene-0.1, augustus_masked-scaffold20447-abinit-gene-0.0, augustus_masked-scaffold20513-abinit-gene-0.2, augustus_masked-scaffold20563-abinit-gene-0.0, augustus_masked-scaffold20572-abinit-gene-0.0, augustus_masked-scaffold20578-abinit-gene-0.0, augustus_masked-scaffold20662-abinit-gene-0.0, augustus_masked-scaffold20672-abinit-gene-0.0, augustus_masked-scaffold20675-abinit-gene-0.0, augustus_masked-scaffold20702-abinit-gene-0.0, augustus_masked-scaffold20703-abinit-gene-0.0, augustus_masked-scaffold20711-abinit-gene-0.1, augustus_masked-scaffold20719-abinit-gene-0.0, augustus_masked-scaffold20734-abinit-gene-0.0, augustus_masked-scaffold20754-abinit-gene-0.0, augustus_masked-scaffold20810-abinit-gene-0.0, augustus_masked-scaffold20849-abinit-gene-0.0, augustus_masked-scaffold20855-abinit-gene-0.0,
augustus_masked-scaffold20864-abinit-gene-0.1, augustus_masked-scaffold20884-abinit-gene-0.0, augustus_masked-scaffold20905-abinit-gene-0.0, augustus_masked-scaffold20927-abinit-gene-0.0, augustus_masked-scaffold20934-abinit-gene-0.1, augustus_masked-scaffold20957-abinit-gene-0.0, augustus_masked-scaffold20967-abinit-gene-0.1, augustus_masked-scaffold21136-abinit-gene-0.0, augustus_masked-scaffold21167-abinit-gene-0.0, augustus_masked-scaffold21296-abinit-gene-0.0, augustus_masked-scaffold21317-abinit-gene-0.0, augustus_masked-scaffold21325-abinit-gene-0.0, augustus_masked-scaffold21438-abinit-gene-0.0, augustus_masked-scaffold21451-abinit-gene-0.0, augustus_masked-scaffold21547-abinit-gene-0.0, augustus_masked-scaffold21550-abinit-gene-0.0, augustus_masked-scaffold21581-abinit-gene-0.0, augustus_masked-scaffold21752-abinit-gene-0.0, augustus_masked-scaffold21811-abinit-gene-0.0, augustus_masked-scaffold21951-abinit-gene-0.0, augustus_masked-scaffold22025-abinit-gene-0.0, augustus_masked-scaffold22235-abinit-gene-0.3, augustus_masked-scaffold22237-abinit-gene-0.1, augustus_masked-scaffold22349-abinit-gene-0.0, augustus_masked-scaffold22413-abinit-gene-0.0,
augustus_masked-scaffold22418-abinit-gene-0.0, augustus_masked-scaffold22434-abinit-gene-0.0, augustus_masked-scaffold22477-abinit-gene-0.0, augustus_masked-scaffold22500-abinit-gene-0.0, augustus_masked-scaffold22538-abinit-gene-0.0, augustus_masked-scaffold22639-abinit-gene-0.0, augustus_masked-scaffold22707-abinit-gene-0.0, augustus_masked-scaffold22765-abinit-gene-0.0, augustus_masked-scaffold22782-abinit-gene-0.0, augustus_masked-scaffold22798-abinit-gene-0.0, augustus_masked-scaffold22862-abinit-gene-0.0, augustus_masked-scaffold22868-abinit-gene-0.0, augustus_masked-scaffold22906-abinit-gene-0.0, augustus_masked-scaffold22926-abinit-gene-0.2, augustus_masked-scaffold22985-abinit-gene-0.0, augustus_masked-scaffold23033-abinit-gene-0.0, augustus_masked-scaffold23036-abinit-gene-0.1, augustus_masked-scaffold23039-abinit-gene-0.0, augustus_masked-scaffold23085-abinit-gene-0.0, augustus_masked-scaffold23202-abinit-gene-0.0, augustus_masked-scaffold23215-abinit-gene-0.1, augustus_masked-scaffold23225-abinit-gene-0.1, augustus_masked-scaffold23256-abinit-gene-0.1, augustus_masked-scaffold23357-abinit-gene-0.1, augustus_masked-scaffold23466-abinit-gene-0.0,
augustus_masked-scaffold23535-abinit-gene-0.0, augustus_masked-scaffold23539-abinit-gene-0.0, augustus_masked-scaffold23646-abinit-gene-0.0, augustus_masked-scaffold23784-abinit-gene-0.0, augustus_masked-scaffold23827-abinit-gene-0.1, augustus_masked-scaffold23841-abinit-gene-0.0, augustus_masked-scaffold23855-abinit-gene-0.1, augustus_masked-scaffold24330-abinit-gene-0.1, augustus_masked-scaffold24353-abinit-gene-0.0, augustus_masked-scaffold24420-abinit-gene-0.0, augustus_masked-scaffold24451-abinit-gene-0.1, augustus_masked-scaffold24605-abinit-gene-0.0, augustus_masked-scaffold24634-abinit-gene-0.0, augustus_masked-scaffold24662-abinit-gene-0.0, augustus_masked-scaffold24707-abinit-gene-0.0, augustus_masked-scaffold24820-abinit-gene-0.0, augustus_masked-scaffold24913-abinit-gene-0.0, augustus_masked-scaffold24977-abinit-gene-0.0, augustus_masked-scaffold25103-abinit-gene-0.1, augustus_masked-scaffold25107-abinit-gene-0.0, augustus_masked-scaffold25246-abinit-gene-0.0, augustus_masked-scaffold25318-abinit-gene-0.0, augustus_masked-scaffold25370-abinit-gene-0.1, augustus_masked-scaffold25404-abinit-gene-0.1, augustus_masked-scaffold25419-abinit-gene-0.0,
augustus_masked-scaffold25486-abinit-gene-0.0, augustus_masked-scaffold25629-abinit-gene-0.1, augustus_masked-scaffold25711-abinit-gene-0.0, augustus_masked-scaffold25744-abinit-gene-0.0, augustus_masked-scaffold25777-abinit-gene-0.0, augustus_masked-scaffold25801-abinit-gene-0.0, augustus_masked-scaffold25822-abinit-gene-0.0, augustus_masked-scaffold25823-abinit-gene-0.0, augustus_masked-scaffold25883-abinit-gene-0.0, augustus_masked-scaffold25895-abinit-gene-0.0, augustus_masked-scaffold25896-abinit-gene-0.2, augustus_masked-scaffold25940-abinit-gene-0.1, augustus_masked-scaffold25962-abinit-gene-0.0, augustus_masked-scaffold25982-abinit-gene-0.0, augustus_masked-scaffold26084-abinit-gene-0.0, augustus_masked-scaffold26143-abinit-gene-0.0, augustus_masked-scaffold26185-abinit-gene-0.0, augustus_masked-scaffold26219-abinit-gene-0.0, augustus_masked-scaffold26385-abinit-gene-0.0, augustus_masked-scaffold26455-abinit-gene-0.1, augustus_masked-scaffold26458-abinit-gene-0.0, augustus_masked-scaffold26601-abinit-gene-0.0, augustus_masked-scaffold26759-abinit-gene-0.0, augustus_masked-scaffold26813-abinit-gene-0.0, augustus_masked-scaffold26912-abinit-gene-0.0,
augustus_masked-scaffold26914-abinit-gene-0.0, augustus_masked-scaffold26965-abinit-gene-0.0, augustus_masked-scaffold26985-abinit-gene-0.0, augustus_masked-scaffold27076-abinit-gene-0.0, augustus_masked-scaffold27181-abinit-gene-0.0, augustus_masked-scaffold27306-abinit-gene-0.0, augustus_masked-scaffold27339-abinit-gene-0.1, augustus_masked-scaffold27429-abinit-gene-0.0, augustus_masked-scaffold27461-abinit-gene-0.0, augustus_masked-scaffold27470-abinit-gene-0.0, augustus_masked-scaffold27471-abinit-gene-0.0, augustus_masked-scaffold27771-abinit-gene-0.0, augustus_masked-scaffold27847-abinit-gene-0.0, augustus_masked-scaffold27856-abinit-gene-0.0, augustus_masked-scaffold27863-abinit-gene-0.2, augustus_masked-scaffold27915-abinit-gene-0.0, augustus_masked-scaffold27925-abinit-gene-0.0, augustus_masked-scaffold27982-abinit-gene-0.0, augustus_masked-scaffold27996-abinit-gene-0.0, augustus_masked-scaffold28128-abinit-gene-0.0, augustus_masked-scaffold28168-abinit-gene-0.0, augustus_masked-scaffold28244-abinit-gene-0.2, augustus_masked-scaffold28296-abinit-gene-0.0, augustus_masked-scaffold28559-abinit-gene-0.0, augustus_masked-scaffold28594-abinit-gene-0.0,
augustus_masked-scaffold28698-abinit-gene-0.1, augustus_masked-scaffold28716-abinit-gene-0.0, augustus_masked-scaffold28759-abinit-gene-0.0, augustus_masked-scaffold28854-abinit-gene-0.0, augustus_masked-scaffold28953-abinit-gene-0.0, augustus_masked-scaffold28974-abinit-gene-0.1, augustus_masked-scaffold29026-abinit-gene-0.0, augustus_masked-scaffold29067-abinit-gene-0.0, augustus_masked-scaffold29182-abinit-gene-0.0, augustus_masked-scaffold29502-abinit-gene-0.0, augustus_masked-scaffold29651-abinit-gene-0.0, augustus_masked-scaffold29722-abinit-gene-0.0, augustus_masked-scaffold30047-abinit-gene-0.0, augustus_masked-scaffold30564-abinit-gene-0.0, augustus_masked-scaffold30608-abinit-gene-0.0, augustus_masked-scaffold30638-abinit-gene-0.1, augustus_masked-scaffold30688-abinit-gene-0.0, augustus_masked-scaffold30808-abinit-gene-0.0, augustus_masked-scaffold30809-abinit-gene-0.0, augustus_masked-scaffold30859-abinit-gene-0.0, augustus_masked-scaffold30916-abinit-gene-0.0, augustus_masked-scaffold30944-abinit-gene-0.0, augustus_masked-scaffold30969-abinit-gene-0.0, augustus_masked-scaffold31025-abinit-gene-0.0, augustus_masked-scaffold31128-abinit-gene-0.0
